# Amino acid metabolism > degradation > aromatic amino acid > tyrosine > fumarylacetoacetate hydrolase (FAH)

Organism: Oropetium thomaeum
Source: MapMan bin assignment (PLAZA 5.0)

Genes assigned to this bin (1):
- Ot_Chr1_g18491

Identifier: 4.2.8.4.4
Parent bin: Amino acid metabolism > degradation > aromatic amino acid > tyrosine
